Pathway: Pentose and glucuronate interconversions - Bacillus aquiflavi
KEGG pathway baqu00040
Organism: Bacillus aquiflavi (Prokaryotes > Bacteria > Bacilli > Bacillus)
Projected from a reference pathway through KEGG orthologs, so not all of it need apply to this organism.
Only part of this genome's gene assignments is listed here.
Class: Metabolism > Carbohydrate metabolism

Reactions
* D-Ribulose 5-phosphate <=> D-Xylulose 5-phosphate (R01529, EC 5.1.3.1). Catalysed by ribulose-phosphate 3-epimerase: rpe (K6959_05740).
